1,4-dihydroxy-2-naphthoate biosynthesis in Haloarcula amylolytica JCM 13557

Class: Quinol/quinone metabolism. Proteins placed by automatic annotation (unreviewed entries).

Sub-pathway: 1,4-dihydroxy-2-naphthoate from chorismate
Step 2 of 7: 2-succinyl-5-enolpyruvyl-6-hydroxy-3-cyclohexene-1-carboxylic-acid synthase (EC 2.2.1.9). Genes: menD (C442_07726, M0KRR6)
  isochorismate + 2-oxoglutarate + H(+) = 5-enolpyruvoyl-6-hydroxy-2-succinyl-cyclohex-3-ene-1-carboxylate + CO2 [RHEA:25593]
Step 4 of 7: o-succinylbenzoate synthase (EC 4.2.1.113). Genes: menC (C442_07691, M0KNE0)
  (1R,6R)-6-hydroxy-2-succinyl-cyclohexa-2,4-diene-1-carboxylate = 2-succinylbenzoate + H2O [RHEA:10196]
Step 6 of 7: 1,4-dihydroxy-2-naphthoyl-CoA synthase (EC 4.1.3.36). Genes: menB (C442_07711, M0KNY5)
  2-succinylbenzoyl-CoA + H(+) = 1,4-dihydroxy-2-naphthoyl-CoA + H2O [RHEA:26562]
